Pyrroloquinoline quinone biosynthesis in Acetobacter aceti

Class: Cofactor biosynthesis. Proteins placed by automatic annotation (unreviewed entries).

Member: pyrroloquinoline-quinone synthase (EC 1.3.3.11). Genes: pqqC (A0U92_06325, A0A1U9KF66)
  6-(2-amino-2-carboxyethyl)-7,8-dioxo-1,2,3,4,7,8-hexahydroquinoline-2,4-dicarboxylate + 3 O2 = pyrroloquinoline quinone + 2 H2O2 + 2 H2O + H(+) [RHEA:10692]
Member: PqqA peptide cyclase (EC 1.21.98.4). Genes: pqqE (A0U92_06315, A0A1U9KKN4)
  [PQQ precursor protein] + S-adenosyl-L-methionine = E-Y cross-linked-[PQQ precursor protein] + 5'-deoxyadenosine + L-methionine + H(+) [RHEA:56836]
Other members. Genes: pqqB (A0U92_06330, A0A1U9KF62), A0U92_06320 (A0A1U9KF93)
